ecModel (Yeast-Species-GEMs, ec_Zygosaccharomyces_rouxii_GEM): Valine, leucine and isoleucine biosynthesis
Organism: Zygosaccharomyces rouxii
30 reactions and 12 genes.

1. acetolactate synthase (r_0097), EC 2.2.1.6
   H+ + 2 pyruvate => 2-acetyllactic acid + carbon dioxide  (mitochondrion)
   Genes: (C5E4D3_ZYGRC and C5E1C9_ZYGRC) or C5E1C9_ZYGRC

2. acetohydroxy acid isomeroreductase (No1) (r_0096No1)
   2-acetyllactic acid [mitochondrion] + H+ [mitochondrion] + NADPH [mitochondrion] + 0.00039683 prot_C5DRF8 [cytoplasm] => (R)-2,3-dihydroxy-3-methylbutanoate [mitochondrion] + NADP(+) [mitochondrion]
   Genes: C5DRF8_ZYGRC

3. dihydroxy-acid dehydratase (2,3-dihydroxy-3-methylbutanoate) (r_0352), EC 4.2.1.9
   (R)-2,3-dihydroxy-3-methylbutanoate => 3-methyl-2-oxobutanoate + H2O  (mitochondrion)
   Genes: C5E0C7_ZYGRC or C5E0C7_ZYGRC

4. 2-isopropylmalate synthase (r_0025), EC 2.3.3.13
   3-methyl-2-oxobutanoate + acetyl-CoA + H2O => 2-isopropylmalate + coenzyme A + H+  (mitochondrion)
   Genes: C5DRM6_ZYGRC or ZYRO0C05324g [C5DT42_ZYGRC]

5. valine transaminase, mitochondiral (reversible) (No1) (r_1088_REVNo1)
   3-methyl-2-oxobutanoate [mitochondrion] + L-glutamate [mitochondrion] + 2.584e-07 prot_C5E1Q1 [cytoplasm] => 2-oxoglutarate [mitochondrion] + L-valine [mitochondrion]
   Genes: C5E1Q1_ZYGRC

6. isoleucine transaminase (No1) (r_0664No1)
   2-oxoglutarate [mitochondrion] + L-isoleucine [mitochondrion] + 2.584e-07 prot_C5E1Q1 [cytoplasm] => (S)-3-methyl-2-oxopentanoate [mitochondrion] + L-glutamate [mitochondrion]
   Genes: C5E1Q1_ZYGRC

7. isoleucine transaminase (reversible) (No1) (r_0664_REVNo1)
   (S)-3-methyl-2-oxopentanoate [mitochondrion] + L-glutamate [mitochondrion] + 2.584e-07 prot_C5E1Q1 [cytoplasm] => 2-oxoglutarate [mitochondrion] + L-isoleucine [mitochondrion]
   Genes: C5E1Q1_ZYGRC

8. leucine transaminase (No1) (r_0700No1)
   2-oxoglutarate [mitochondrion] + L-leucine [mitochondrion] + 3.0933e-07 prot_C5E1Q1 [cytoplasm] => 4-methyl-2-oxopentanoate [mitochondrion] + L-glutamate [mitochondrion]
   Genes: C5E1Q1_ZYGRC

9. leucine transaminase (reversible) (No1) (r_0700_REVNo1)
   4-methyl-2-oxopentanoate [mitochondrion] + L-glutamate [mitochondrion] + 2.584e-07 prot_C5E1Q1 [cytoplasm] => 2-oxoglutarate [mitochondrion] + L-leucine [mitochondrion]
   Genes: C5E1Q1_ZYGRC

10. valine transaminase, mitochondiral (No1) (r_1088No1)
   2-oxoglutarate [mitochondrion] + L-valine [mitochondrion] + 2.2474e-07 prot_C5E1Q1 [cytoplasm] => 3-methyl-2-oxobutanoate [mitochondrion] + L-glutamate [mitochondrion]
   Genes: C5E1Q1_ZYGRC

11. L-serine deaminase (r_0689), EC 4.3.1.17, 4.3.1.19
   L-serine => ammonium + pyruvate  (cytoplasm)
   Genes: C5DZ64_ZYGRC or ZYRO0F15774g [C5DYU2_ZYGRC]

12. L-threonine deaminase (r_0692), EC 4.3.1.17, 4.3.1.19
   L-threonine => 2-oxobutanoate + ammonium  (cytoplasm)
   Genes: C5DZ64_ZYGRC or ZYRO0F15774g [C5DYU2_ZYGRC]

13. 2-oxo-4-methyl-3-carboxypentanoate decarboxylation (No1) (r_0030No1)
   (2S)-2-isopropyl-3-oxosuccinate [mitochondrion] + H+ [mitochondrion] + 2.2474e-07 prot_C5E1Q1 [cytoplasm] => 4-methyl-2-oxopentanoate [mitochondrion] + carbon dioxide [mitochondrion]
   Genes: C5E1Q1_ZYGRC

14. L-threonine deaminase (No1) (r_0693No1)
   L-threonine [mitochondrion] + 9.6787e-07 prot_C5DQT2 [cytoplasm] => 2-oxobutanoate [mitochondrion] + ammonium [mitochondrion]
   Genes: C5DQT2_ZYGRC

15. 2-aceto-2-hydroxybutanoate synthase (r_0016), EC 2.2.1.6
   2-oxobutanoate + H+ + pyruvate => (S)-2-acetyl-2-hydroxybutanoate + carbon dioxide  (mitochondrion)
   Genes: (C5E4D3_ZYGRC and C5E1C9_ZYGRC) or C5E1C9_ZYGRC

16. ketol-acid reductoisomerase (2-aceto-2-hydroxybutanoate) (No1) (r_0669No1)
   (S)-2-acetyl-2-hydroxybutanoate [mitochondrion] + H+ [mitochondrion] + NADPH [mitochondrion] + 0.00039683 prot_C5DRF8 [cytoplasm] => (2R,3R)-2,3-dihydroxy-3-methylpentanoate [mitochondrion] + NADP(+) [mitochondrion]
   Genes: C5DRF8_ZYGRC

17. dihydroxy-acid dehydratase (2,3-dihydroxy-3-methylpentanoate) (r_0353), EC 4.2.1.9
   (2R,3R)-2,3-dihydroxy-3-methylpentanoate => (S)-3-methyl-2-oxopentanoate + H2O  (mitochondrion)
   Genes: C5E0C7_ZYGRC or C5E0C7_ZYGRC

18. 2-isopropylmalate synthase (r_0024), EC 2.3.3.13
   3-methyl-2-oxobutanoate + acetyl-CoA + H2O => 2-isopropylmalate + coenzyme A + H+  (cytoplasm)
   Genes: C5DRM6_ZYGRC or ZYRO0C05324g [C5DT42_ZYGRC]

19. 2-isopropylmalate hydratase (reversible) (No1) (r_0023_REVNo1)
   2-isopropylmalate + 2.9965e-05 prot_C5E063 => 2-isopropylmaleic acid + H2O  (cytoplasm)
   Genes: C5E063_ZYGRC

20. 2-isopropylmalate hydratase (No1) (r_0023No1)
   2-isopropylmaleic acid + H2O + 2.9965e-05 prot_C5E063 => 2-isopropylmalate  (cytoplasm)
   Genes: C5E063_ZYGRC

21. 3-isopropylmalate dehydratase (reversible) (No1) (r_0060_REVNo1)
   2-isopropylmaleic acid + H2O + 2.9965e-05 prot_C5E063 => (2R,3S)-3-isopropylmalate  (cytoplasm)
   Genes: C5E063_ZYGRC

22. 3-isopropylmalate dehydratase (No1) (r_0060No1)
   (2R,3S)-3-isopropylmalate + 2.9965e-05 prot_C5E063 => 2-isopropylmaleic acid + H2O  (cytoplasm)
   Genes: C5E063_ZYGRC

23. 3-isopropylmalate dehydrogenase (No1) (r_0061No1)
   (2R,3S)-3-isopropylmalate + NAD + 3.0694e-05 prot_Q96WI0 => (2S)-2-isopropyl-3-oxosuccinate + H+ + NADH  (cytoplasm)
   Genes: LEU3 [LEU3_ZYGRC]

24. 2-oxo-4-methyl-3-carboxypentanoate decarboxylation (No1) (r_0029No1)
   (2S)-2-isopropyl-3-oxosuccinate + H+ + 2.2474e-07 prot_C5E1Q1 => 4-methyl-2-oxopentanoate + carbon dioxide  (cytoplasm)
   Genes: C5E1Q1_ZYGRC

25. leucine transaminase (reversible) (No1) (r_0699_REVNo1)
   4-methyl-2-oxopentanoate + L-glutamate + 2.584e-07 prot_C5E1Q1 => 2-oxoglutarate + L-leucine  (cytoplasm)
   Genes: C5E1Q1_ZYGRC

26. isoleucine transaminase (No1) (r_0663No1)
   2-oxoglutarate + L-isoleucine + 2.584e-07 prot_C5E1Q1 => (S)-3-methyl-2-oxopentanoate + L-glutamate  (cytoplasm)
   Genes: C5E1Q1_ZYGRC

27. isoleucine transaminase (reversible) (No1) (r_0663_REVNo1)
   (S)-3-methyl-2-oxopentanoate + L-glutamate + 2.584e-07 prot_C5E1Q1 => 2-oxoglutarate + L-isoleucine  (cytoplasm)
   Genes: C5E1Q1_ZYGRC

28. leucine transaminase (No1) (r_0699No1)
   2-oxoglutarate + L-leucine + 3.0933e-07 prot_C5E1Q1 => 4-methyl-2-oxopentanoate + L-glutamate  (cytoplasm)
   Genes: C5E1Q1_ZYGRC

29. valine transaminase (reversible) (No1) (r_1087_REVNo1)
   3-methyl-2-oxobutanoate + L-glutamate + 2.584e-07 prot_C5E1Q1 => 2-oxoglutarate + L-valine  (cytoplasm)
   Genes: C5E1Q1_ZYGRC

30. valine transaminase (No1) (r_1087No1)
   2-oxoglutarate + L-valine + 2.2474e-07 prot_C5E1Q1 => 3-methyl-2-oxobutanoate + L-glutamate  (cytoplasm)
   Genes: C5E1Q1_ZYGRC